A KEGG organism pathway
Organism: Mannheimia granulomatis (Prokaryotes > Bacteria > other Gammaproteobacteria > Mannheimia)
Derived from the reference map by orthology, which does not show that the pathway is active here.
Only part of this genome's gene assignments is listed here.

Reactions:
L-Glutamate => gamma-L-Glutamyl-L-cysteine. ATP + L-Glutamate + L-Cysteine <=> ADP + Orthophosphate + gamma-L-Glutamyl-L-cysteine (R00894, EC 6.3.2.2). Catalysed by glutamate---cysteine ligase: A4G16_07540.
Cys-Gly => Glycine + L-Cysteine. Cys-Gly + H2O <=> L-Cysteine + Glycine (R00899, EC 3.4.11.2, 3.4.11.23). Catalysed by aminopeptidase N: A4G16_00010; PepB aminopeptidase: A4G16_05485.
R-S-Cysteinylglycine => S-Substituted L-cysteine + Glycine. R-S-Cysteinylglycine + H2O <=> S-Substituted L-cysteine + Glycine (R04951, EC 3.4.11.2, 3.4.11.23). Catalysed by aminopeptidase N: A4G16_00010; PepB aminopeptidase: A4G16_05485.
NADP+ => NADPH. Isocitrate + NADP+ <=> 2-Oxoglutarate + CO2 + NADPH + H+ (R00267, EC 1.1.1.42). Catalysed by isocitrate dehydrogenase: A4G16_04405.

This pathway is Glutathione metabolism - Mannheimia granulomatis.
KEGG pathway mgra00480
Class: Metabolism > Metabolism of other amino acids
